Organism: Rattus norvegicus (translated from human by orthology)
Modification: phosphorylation

Substrates and sites (the sources may list a subunit or partner of the modifying enzyme):
1. Bace1: Thr252 [SIGNOR; PMID 26317805]
2. Dcx: Ser332 [HPRD, KEA, PhosphoSite, REACH, SIGNOR; PMID 14741103, 20715151]; Ser339 [HPRD, KEA, PhosphoSite, SIGNOR, Sparser; PMID 14741103, 33405953]
3. Map2k1: Thr286 [HPRD, KEA, PhosphoSite, SIGNOR, phosphoELM; PMID 11684694, 18691976, 15665076, 8157000]
4. Mapt: Thr492 [SIGNOR; PMID 12387894]; Ser510 [SIGNOR; PMID 12387894]; Ser513 [SIGNOR; PMID 12226093, 12387894]; Thr516 [SIGNOR; PMID 12226093, 12387894]; Thr523 [SIGNOR; PMID 12387894]; Ser525 [SIGNOR; PMID 12387894]; Thr528 [SIGNOR; PMID 12387894]; Thr542 [SIGNOR; PMID 12387894, 21215781]; Ser546 [SIGNOR; PMID 12387894]; Ser707 [SIGNOR; PMID 12387894]; Ser715 [SIGNOR; PMID 12387894]
5. Ndel1: Thr219 [HPRD, KEA, PhosphoSite, REACH, SIGNOR, Sparser, phosphoELM; PMID 12796778, 18669648, 20068231, 17242355, 24785679, 26944284]
6. Tp53: Ser313 [HPRD, KEA, PhosphoSite, SIGNOR, phosphoELM; PMID 10884347, 12064478, 17287340, 19413330, 19664995, 14702041, 16552184, 92065884]
7. Vrk3: Ser108 [PhosphoSite, REACH, RLIMS-P, SIGNOR, Sparser; PMID 27346674]

Enzyme: Cdk5r1
Protein name: Cyclin-dependent kinase 5 activator 1